Thiamine diphosphate biosynthesis in Jiella pacifica

Class: Cofactor biosynthesis. Proteins placed by automatic annotation (unreviewed entries).

Sub-pathway: thiamine phosphate from 4-amino-2-methyl-5-diphosphomethylpyrimidine and 4-methyl-5-(2-phosphoethyl)-thiazole
Step 1 of 1: thiamine phosphate synthase (EC 2.5.1.3). Genes: GTK09_07580 (A0A6N9SZ21)
  2-(2-carboxy-4-methylthiazol-5-yl)ethyl phosphate + 4-amino-2-methyl-5-(diphosphooxymethyl)pyrimidine + 2 H(+) = thiamine phosphate + CO2 + diphosphate [RHEA:47848]
  2-[(2R,5Z)-2-carboxy-4-methylthiazol-5(2H)-ylidene]ethyl phosphate + 4-amino-2-methyl-5-(diphosphooxymethyl)pyrimidine + 2 H(+) = thiamine phosphate + CO2 + diphosphate [RHEA:47844]
  4-methyl-5-(2-phosphooxyethyl)-thiazole + 4-amino-2-methyl-5-(diphosphooxymethyl)pyrimidine + H(+) = thiamine phosphate + diphosphate [RHEA:22328]

Not placed at a step:
Member: phosphomethylpyrimidine synthase (EC 4.1.99.17). Genes: thiC (GTK09_07600, A0A6N9SZP3)
  5-amino-1-(5-phospho-beta-D-ribosyl)imidazole + S-adenosyl-L-methionine = 4-amino-2-methyl-5-(phosphooxymethyl)pyrimidine + CO + 5'-deoxyadenosine + formate + L-methionine + 3 H(+) [RHEA:24840]
Member: thiazole synthase (EC 2.8.1.10). Genes: thiG (GTK09_07585, A0A6N9T5S7)
  [ThiS sulfur-carrier protein]-C-terminal-Gly-aminoethanethioate + 2-iminoacetate + 1-deoxy-D-xylulose 5-phosphate = [ThiS sulfur-carrier protein]-C-terminal Gly-Gly + 2-[(2R,5Z)-2-carboxy-4-methylthiazol-5(2H)-ylidene]ethyl phosphate + 2 H2O + H(+) [RHEA:26297]
Other members. Genes: thiD (GTK09_07575, A0A6N9T2L5)
